Organism: Paraburkholderia lycopersici. Proteins placed by automatic annotation (unreviewed entries).

Sub-pathway: L-tryptophan from chorismate
Step 1 of 5: anthranilate synthase (EC 4.1.3.27). Genes: trpE (SAMN05421548_14140, A0A1G7BX79)
  chorismate + L-glutamine = anthranilate + pyruvate + L-glutamate + H(+) [RHEA:21732]
Step 2 of 5: anthranilate phosphoribosyltransferase (EC 2.4.2.18). Genes: trpD (SAMN05421548_14138, A0A1G7BWK9)
  N-(5-phospho-beta-D-ribosyl)anthranilate + diphosphate = 5-phospho-alpha-D-ribose 1-diphosphate + anthranilate [RHEA:11768]
Step 3 of 5: phosphoribosylanthranilate isomerase (EC 5.3.1.24). Genes: trpF (SAMN05421548_12318, A0A1G6WJW4)
  N-(5-phospho-beta-D-ribosyl)anthranilate = 1-(2-carboxyphenylamino)-1-deoxy-D-ribulose 5-phosphate [RHEA:21540]
Step 4 of 5: indole-3-glycerol-phosphate synthase (EC 4.1.1.48). Genes: trpC (SAMN05421548_14137, A0A1G7BVC5)
  1-(2-carboxyphenylamino)-1-deoxy-D-ribulose 5-phosphate + H(+) = (1S,2R)-1-C-(indol-3-yl)glycerol 3-phosphate + CO2 + H2O [RHEA:23476]
Step 5 of 5: tryptophan synthase (EC 4.2.1.20). Genes: trpB (SAMN05421548_12319, A0A1G6WI09), trpA (SAMN05421548_12321, A0A1G6WJP3)
  (1S,2R)-1-C-(indol-3-yl)glycerol 3-phosphate + L-serine = D-glyceraldehyde 3-phosphate + L-tryptophan + H2O [RHEA:10532]

Pathway: L-tryptophan biosynthesis (amino-acid biosynthesis) in Paraburkholderia lycopersici.
